GMP biosynthesis via salvage pathway in Tetragenococcus halophilus subsp. halophilus

Class: Purine metabolism. Proteins placed by automatic annotation (unreviewed entries).

Sub-pathway: GMP from guanine
Step 1 of 1: hypoxanthine phosphoribosyltransferase (EC 2.4.2.8). Genes: hpt (TEHN7118_0776, A0A2H6DPV3)
  GMP + diphosphate = guanine + 5-phospho-alpha-D-ribose 1-diphosphate [RHEA:25424]
  IMP + diphosphate = hypoxanthine + 5-phospho-alpha-D-ribose 1-diphosphate [RHEA:17973]
